MapMan bin: Vesicle trafficking > post-Golgi trafficking > vacuolar protein sorting
Species: Trochodendron aralioides
Database: MapMan bin assignment (PLAZA 5.0)
Identifier: 22.3.3
Parent bin: Vesicle trafficking > post-Golgi trafficking
Child terms with annotated genes: Vesicle trafficking > post-Golgi trafficking > vacuolar protein sorting > lytic vacuole sorting receptor (VSR) (7); Vesicle trafficking > post-Golgi trafficking > vacuolar protein sorting > storage vacuole sorting receptor (RMR) (3); Vesicle trafficking > post-Golgi trafficking > vacuolar protein sorting > regulatory factor (COV1) (7)

Vesicle trafficking > post-Golgi trafficking > vacuolar protein sorting > lytic vacuole sorting receptor (VSR) (7):
TAR623G1511, TAR628G1130, TAR636G1996, TAR626G0876, TAR629G1726, TAR633G1756, TAR625G1491

Vesicle trafficking > post-Golgi trafficking > vacuolar protein sorting > storage vacuole sorting receptor (RMR) (3):
TAR624G1152, TAR628G0062, TAR381G1206

Vesicle trafficking > post-Golgi trafficking > vacuolar protein sorting > regulatory factor (COV1) (7):
- TAR381G1647
- TAR383G0619
- TAR381G0766
- TAR636G1233
- TAR624G0564
- TAR626G1432
- TAR381G1081
